A KEGG organism pathway
Organism: Limosilactobacillus fermentum F-6 (Prokaryotes > Bacteria > Bacilli > Limosilactobacillus)
Derived from the reference map by orthology, which does not show that the pathway is active here.

## Reactions
* Phosphatidate => CDP-diacylglycerol. CTP + Phosphatidate <=> Diphosphate + CDP-diacylglycerol (R01799, EC 2.7.7.41). Catalysed by phosphatidate cytidylyltransferase: LBFF_0728.
* 1,2-Diacyl-sn-glycerol => Phosphatidate. ATP + 1,2-Diacyl-sn-glycerol <=> ADP + Phosphatidate (R02240, EC 2.7.1.107). Catalysed by diacylglycerol kinase (ATP): LBFF_1614.
* sn-Glycero-3-phosphocholine => sn-Glycerol 3-phosphate + Choline. sn-Glycero-3-phosphocholine + H2O <=> Choline + sn-Glycerol 3-phosphate (R01030, EC 3.1.4.46). Catalysed by glycerophosphoryl diester phosphodiesterase: LBFF_1121, LBFF_0039.
* sn-Glycerol 3-phosphate <=> Glycerone phosphate. sn-Glycerol 3-phosphate + NAD+ <=> Glycerone phosphate + NADH + H+ (R00842, EC 1.1.1.94). Catalysed by glycerol-3-phosphate dehydrogenase (NAD(P)+): gpsA (LBFF_0359).
* 1-Acyl-sn-glycerol 3-phosphate => Phosphatidate. Phosphatidate + CoA <=> 1-Acyl-sn-glycerol 3-phosphate + Acyl-CoA (R02241, EC 2.3.1.51). Catalysed by 1-acyl-sn-glycerol-3-phosphate acyltransferase: LBFF_0720.
* sn-Glycerol 3-phosphate <=> Glycerone phosphate. sn-Glycerol 3-phosphate + NADP+ <=> Glycerone phosphate + NADPH + H+ (R00844, EC 1.1.1.94). Catalysed by glycerol-3-phosphate dehydrogenase (NAD(P)+): gpsA.
* sn-Glycerol 3-phosphate => 1-Acyl-sn-glycerol 3-phosphate. Acyl phosphate + sn-Glycerol 3-phosphate <=> 1-Acyl-sn-glycerol 3-phosphate + Orthophosphate (R12241, EC 2.3.1.275). Catalysed by acyl phosphate:glycerol-3-phosphate acyltransferase: LBFF_0951.
* sn-Glycero-3-phosphoethanolamine => Ethanolamine + sn-Glycerol 3-phosphate. sn-Glycero-3-phosphoethanolamine + H2O <=> Ethanolamine + sn-Glycerol 3-phosphate (R01470, EC 3.1.4.46). Catalysed by glycerophosphoryl diester phosphodiesterase: LBFF_1121, LBFF_0039.
* CDP-diacylglycerol => Phosphatidylglycerophosphate. CDP-diacylglycerol + sn-Glycerol 3-phosphate <=> CMP + Phosphatidylglycerophosphate (R01801, EC 2.7.8.5). Catalysed by CDP-diacylglycerol---glycerol-3-phosphate 3-phosphatidyltransferase: LBFF_0525.
* Phosphatidylglycerol => Cardiolipin. 2 Phosphatidylglycerol <=> Cardiolipin + Glycerol (R07390, EC 2.7.8.-). Catalysed by cardiolipin synthase A/B: LBFF_0462, LBFF_0035.

The pathway described above: Glycerophospholipid metabolism - Limosilactobacillus fermentum F-6
KEGG pathway lff00564
Class: Metabolism > Lipid metabolism
